Organism: Carica papaya
Source: PapayaCyc enzyme list, placed on PMN pathways by enzyme name (computationally predicted pathway/genome database)

Reaction steps:
1. D-galactopyranuronate <=> aldehydo-D-galacturonate (spontaneous)
2. aldehydo-D-galacturonate + NADPH + H+ => L-galactonate + NADP+ (EC 1.1.1.365)
   enzyme: D-galacturonate reductase, encoded by EVM.TU.SUPERCONTIG_33.27
3. L-galactonate + H+ <=> L-galactono-1,4-lactone + H2O (EC 3.1.1; location: cytosol, periplasm (sensu Gram-negative Bacteria))
   no enzyme is linked to this step in the database
4. 2 oxidized c-type cytochrome + L-galactono-1,4-lactone => L-ascorbate + 2 reduced c-type cytochrome + 3 H+ (EC 1.3.2.3)
   enzyme: L-galactono-1,4-lactone dehydrogenase, encoded by EVM.TU.SUPERCONTIG_5.195

Genes (2): EVM.TU.SUPERCONTIG_33.27, EVM.TU.SUPERCONTIG_5.195

This is the pathway L-ascorbate biosynthesis VII (plants, D-galacturonate pathway)

Identifier: PWY-8143
Pathway class: Ascorbate Biosynthesis
Expected taxonomic range: Viridiplantae
References: PMID 18460785, 9620799, 12954627, 14976233, 14466265, 13363799, 10517845, 12524550, 20691085, 21984649

Summary (from the reference record of this pathway):
General Background L-ascorbate (ascorbic acid, vitamin C) is a reducing agent and antioxidant biosynthesized by plants, eukaryotic algae, some bacteria and many, but not all vertebrates.L-ascorbate is an essential vitamin in the diet of humans, non-human primates and certain other vertebrates that cannot biosynthesize it. These species rely on mechanisms for efficient uptake and recycling of this vitamin (see pathway ascorbate recycling (cytosolic)). A deficiency of vitamin C leads to the disorder scurvy. L-ascorbate is used in the pharmaceutical industry for the production of vitamin supplements, cosmetics and therapeutic preparations. It is also used in the food, beverage and animal feed industries. Reviewed in [PMID 16516325, 17222174]. In photosynthesizing plants and eukaryotic algae L-ascorbate has roles in metabolism, electron transport, the cell cycle and responses to pathogens and abiotic stress. When coupled with its redox system, the ascorbate/glutathione cycle, L-ascorbate can effectively regulate cellular hydrogen peroxide levels (see pathway ascorbate glutathione cycle) [PMID 18460785]. Interestingly, Cyanobacteriota do not possess any of the known enzymes for ascorbate biosynthesis, and minimize photo-oxidative stress using alternative mechanisms, such as peroxiredoxins, catalases and glutathione peroxidases, suggesting that the use of ascorbate evolved after the endosymbiotic acquisition of a cyanobacterial ancestor by a non-photosynthetic eukaryote [PMID 23109712, 25768426]. Ascorbate Biosynthesis in Plants Four different pathways for the biosynthesis of L-ascorbate have been described in plants. • The first plant pathway was suggested in 1998 by Wheeler et al [PMID 9620799]. The pathway starts from GDP-α-D-mannose and proceeds via the key intermediates L-galactopyranose and L-galactono-1,4-lactone (see L-ascorbate biosynthesis I (L-galactose pathway)). • A second pathway, known as the L-gulose pathway, also starts with GDP-α-D-mannose. However, that pathway proceeds via the key intermediates L-gulopyranose and L-gulono-1,4-lactone [PMID 12954627] (see L-ascorbate biosynthesis II (plants, L-gulose pathway)). • A third pathway was described from Fragaria x ananassa (strawberry). In that pathway L-ascorbate is formed from L-galactono-1,4-lactone, as in the first pathway. However, the pathway starts from D-galacturonate, and proceeds via L-galactonate [PMID 13363799, 12524550]. Tracer and feeding studies have also shown conversion of 6-O-methyl-β-D-galacturonate to L-ascorbate. (see L-ascorbate biosynthesis VII (plants, D-galacturonate pathway)). • A fourth pathway suggested that myo-inositol can also be channeled towards the production of L-ascorbate via EC 1.13.99.1, based on the effect of overexpressing the AT4G26260 gene. According to that proposal, D-glucuronate is reduced to L-gulonate, which is converted to L-ascorbate via L-gulono-1,4-lactone [PMID 14976233] (see L-ascorbate biosynthesis VI (plants, myo-inositol pathway)). About This Pathway Back in 1953 Isherwood et al described conversion of 6-O-methyl-β-D-galacturonate to L-ascorbate in Arabidopsis thaliana [PMID 13036892, 13126085]. Radiotracer [PMID 14466265] and biochemical evidence [PMID 13363799] suggested the enzymatic reduction of derivatives of D-galacturonate to L-galactonate by plant extracts. A 1999 study that looked at the biosynthesis of L-ascorbate in Arabidopsis thaliana by incubation with a range of potential biosynthetic precursors, analogs, and inhibitors confirmed that administration of 6-O-methyl-β-D-galacturonate to cultured cells substantially increases their L-ascorbate content [PMID 10517845]. Additional evidence for the existence of this pathway came with the demonstration that overexpression of EC 1.1.1.365, from Fragaria x ananassa (strawberry) in Arabidopsis thaliana plants results in increased levels of L-ascorbate [PMID 12524550]. This pathway utilizes sugars provided by the breakdown of cell walls to form L-ascorbate. The degradation of pectin releases 6-O-methyl-β-D-galacturonate, which is converted into D-galacturonate by methyl esterase. This is supported by the observation that the high L-ascorbate content found in tomato introgression lines IL124 compared with the parental M82 seems to be due to a higher expression of a pectinesterase and two polygalacturonases [PMID 20691085]. This pathway seems to be active mainly during fruit ripening in some species. In tomato, L-ascorbate synthesis in immature green fruit is enhanced only by the supply of L-galactose, whereas in red ripened fruits by feeding with either L-galactose and D-galacturonate [PMID 21984649].
